# EPHA4
Organism: Canis lupus familiaris

Receptors in cell-cell communication lists:
- EFNA1: listed by ConnectomeDB2025; inferred from the human pair; PMID 22568954
- EFNA2: listed by ConnectomeDB2025; inferred from the human pair; PMID 22568954
- EFNA3: listed by ConnectomeDB2025; inferred from the human pair; PMID 22568954
- EFNA4: listed by ConnectomeDB2025; inferred from the human pair; PMID 22568954
- EFNA5: listed by ConnectomeDB2025; inferred from the human pair; PMID 22568954, 23959867
- EFNB1: listed by ConnectomeDB2025; inferred from the human pair; PMID 22568954
- EFNB2: listed by ConnectomeDB2025; inferred from the human pair; PMID 22568954
- EFNB3: listed by ConnectomeDB2025; inferred from the human pair; PMID 22568954